Organism: Quercus lobata
Source: MapMan bin assignment (PLAZA 5.0)

Genes assigned to this bin (3):
- LOC115957249 (general transcription and DNA repair factor IIH subunit TFB1-1-like)
- QL04p000617
- QL12p013194

MapMan bin: RNA biosynthesis > RNA polymerase II-dependent transcription > transcription initiation > TFIIh basal transcription factor complex > core module > component TFB1
Identifier: 15.3.3.5.1.4
Parent bin: RNA biosynthesis > RNA polymerase II-dependent transcription > transcription initiation > TFIIh basal transcription factor complex > core module
